A KEGG organism pathway
Organism: Coccinella septempunctata (seven-spotted ladybird) (Eukaryotes > Animals > Insects > Coleoptera)
The steps and any description are KEGG's general ones. This genome's genes are matched to them by orthology.

[Reaction sequence 1]
Step 1: Pyruvate + Thiamin diphosphate => 2-(alpha-Hydroxyethyl)thiamine diphosphate. Pyruvate + Thiamin diphosphate <=> 2-(alpha-Hydroxyethyl)thiamine diphosphate + CO2 (R00014, EC 1.2.4.1). Catalysed by pyruvate dehydrogenase E1 component subunit alpha: 123315189, 123309843; pyruvate dehydrogenase E1 component subunit beta: Pdhb (123315169).
Step 2: 2-(alpha-Hydroxyethyl)thiamine diphosphate + Enzyme N6-(lipoyl)lysine <=> [Dihydrolipoyllysine-residue acetyltransferase] S-acetyldihydrolipoyllysine + Thiamin diphosphate (R03270, EC 1.2.4.1). Catalysed by pyruvate dehydrogenase E1 component subunit alpha: 123315189, 123309843; pyruvate dehydrogenase E1 component subunit beta: Pdhb.
Step 3: [Dihydrolipoyllysine-residue acetyltransferase] S-acetyldihydrolipoyllysine => Acetyl-CoA + Enzyme N6-(dihydrolipoyl)lysine. Acetyl-CoA + Enzyme N6-(dihydrolipoyl)lysine <=> CoA + [Dihydrolipoyllysine-residue acetyltransferase] S-acetyldihydrolipoyllysine (R02569, EC 2.3.1.12). Catalysed by pyruvate dehydrogenase E2 component (dihydrolipoyllysine-residue acetyltransferase): muc (123317302).
- Alternative to steps 1-3: Pyruvate => Acetyl-CoA. Pyruvate + CoA + NAD+ <=> Acetyl-CoA + CO2 + NADH + H+ (R00209, EC 1.2.1.104). Catalysed by pyruvate dehydrogenase E1 component subunit alpha: 123315189, 123309843; pyruvate dehydrogenase E1 component subunit beta: Pdhb; dihydrolipoyl dehydrogenase: 123312755, 123317064; pyruvate dehydrogenase E2 component (dihydrolipoyllysine-residue acetyltransferase): muc.
Step 4: Enzyme N6-(dihydrolipoyl)lysine <=> Enzyme N6-(lipoyl)lysine. Enzyme N6-(dihydrolipoyl)lysine + NAD+ <=> Enzyme N6-(lipoyl)lysine + NADH + H+ (R07618, EC 1.8.1.4). Catalysed by dihydrolipoyl dehydrogenase: 123312755, 123317064.

[Reaction sequence 2]
Step 1: Glycine + Lipoylprotein <=> [Protein]-S8-aminomethyldihydrolipoyllysine + CO2 (R03425, EC 1.4.4.2). Catalysed by glycine cleavage system P protein (glycine dehydrogenase): 123313607.
Step 2: [Protein]-S8-aminomethyldihydrolipoyllysine + Tetrahydrofolate <=> Dihydrolipoylprotein + 5,10-Methylenetetrahydrofolate + Ammonia (R04125, EC 2.1.2.10). Catalysed by glycine cleavage system T protein (aminomethyltransferase): 123320448.
Step 3: Dihydrolipoylprotein <=> Lipoylprotein. Dihydrolipoylprotein + NAD+ <=> Lipoylprotein + NADH + H+ (R03815, EC 1.8.1.4). Catalysed by dihydrolipoyl dehydrogenase: 123312755, 123317064.
Step 4: From the substrate of step 2: Glycine + Tetrahydrofolate => Ammonia + 5,10-Methylenetetrahydrofolate. Glycine + Tetrahydrofolate + NAD+ <=> 5,10-Methylenetetrahydrofolate + Ammonia + CO2 + NADH + H+ (R01221, EC 1.4.1.27). Catalysed by glycine cleavage system P protein (glycine dehydrogenase): 123313607; dihydrolipoyl dehydrogenase: 123312755, 123317064; glycine cleavage system T protein (aminomethyltransferase): 123320448; glycine cleavage system H protein: ppl (123318631).

[Reaction sequence 3]
Step 1: Octanoyl-[acp] => [Glycine cleavage system H]-N6-octanoyl-L-lysine. Octanoyl-[acp] + Glycine cleavage system H <=> [Glycine cleavage system H]-N6-octanoyl-L-lysine + Acyl-carrier protein (R12428, EC 2.3.1.181). Catalysed by lipoyl(octanoyl) transferase 2: Lipt2 (123307297).
Step 2: [Glycine cleavage system H]-N6-octanoyl-L-lysine => Dihydrolipoylprotein. [Glycine cleavage system H]-N6-octanoyl-L-lysine + [Fe-S] cluster scaffold protein carrying a [4Fe-4S]2+ cluster + 2 S-Adenosyl-L-methionine + 2 Reduced [2Fe-2S] ferredoxin + 8 H+ <=> Dihydrolipoylprotein + [Fe-S] cluster scaffold protein + 2 Hydrogen sulfide + 4 Fe2+ + 2 L-Methionine + 2 5'-Deoxyadenosine + 2 Oxidized [2Fe-2S] ferredoxin (R12424, EC 2.8.1.8). Catalysed by lipoyl synthase: Las (123316642).
Step 3: Dihydrolipoylprotein => Enzyme N6-(dihydrolipoyl)lysine. Dihydrolipoylprotein + Lipoyl-carrier protein E2 <=> Glycine cleavage system H + Enzyme N6-(dihydrolipoyl)lysine (R12432, EC 2.3.1.204). Catalysed by lipoyltransferase 1: 123321644, 123317265.

[Reaction sequence 4]
Step 1: Octanoyl-[acp] => [Lipoyl-carrier protein E2]-N6-octanoyl-L-lysine. Octanoyl-[acp] + Lipoyl-carrier protein E2 <=> [Lipoyl-carrier protein E2]-N6-octanoyl-L-lysine + Acyl-carrier protein (R12427, EC 2.3.1.181). Catalysed by lipoyltransferase 1: 123321644, 123317265.
Step 2: [Lipoyl-carrier protein E2]-N6-octanoyl-L-lysine => Enzyme N6-(dihydrolipoyl)lysine. [Lipoyl-carrier protein E2]-N6-octanoyl-L-lysine + [Fe-S] cluster scaffold protein carrying a [4Fe-4S]2+ cluster + 2 S-Adenosyl-L-methionine + 2 Reduced [2Fe-2S] ferredoxin + 8 H+ <=> Enzyme N6-(dihydrolipoyl)lysine + [Fe-S] cluster scaffold protein + 2 Hydrogen sulfide + 4 Fe2+ + 2 L-Methionine + 2 5'-Deoxyadenosine + 2 Oxidized [2Fe-2S] ferredoxin (R12423, EC 2.8.1.8). Catalysed by lipoyl synthase: Las.
Step 3: From the substrate of step 1: Octanoyl-[acp] => [Glycine cleavage system H]-N6-octanoyl-L-lysine. Reaction R12428 (Lipt2), as in step 1 of reaction sequence 3.
Step 4: [Glycine cleavage system H]-N6-octanoyl-L-lysine => Dihydrolipoylprotein. Reaction R12424 (Las), as in step 2 of reaction sequence 3.

[Further reactions]
- Links Enzyme N6-(dihydrolipoyl)lysine + 2-Methylpropanoyl-CoA and [Dihydrolipoyllysine-residue (2-methylpropanoyl)transferase] S-(2-methylpropanoyl)dihydrolipoyllysine. 2-Methylpropanoyl-CoA + Enzyme N6-(dihydrolipoyl)lysine <=> CoA + [Dihydrolipoyllysine-residue (2-methylpropanoyl)transferase] S-(2-methylpropanoyl)dihydrolipoyllysine (R02662, EC 2.3.1.168). Catalysed by 2-oxoisovalerate dehydrogenase E2 component (dihydrolipoyl transacylase): Dbct (123307947).
- Links Enzyme N6-(dihydrolipoyl)lysine + (S)-2-Methylbutanoyl-CoA and [Dihydrolipoyllysine-residue (2-methylpropanoyl)transferase] S-(2-methylbutanoyl)dihydrolipoyllysine. (S)-2-Methylbutanoyl-CoA + Enzyme N6-(dihydrolipoyl)lysine <=> CoA + [Dihydrolipoyllysine-residue (2-methylpropanoyl)transferase] S-(2-methylbutanoyl)dihydrolipoyllysine (R03174, EC 2.3.1.168). Catalysed by 2-oxoisovalerate dehydrogenase E2 component (dihydrolipoyl transacylase): Dbct.
- Links Enzyme N6-(dihydrolipoyl)lysine + 3-Methylbutanoyl-CoA and [Dihydrolipoyllysine-residue (2-methylpropanoyl)transferase] S-(3-methylbutanoyl)dihydrolipoyllysine. 3-Methylbutanoyl-CoA + Enzyme N6-(dihydrolipoyl)lysine <=> CoA + [Dihydrolipoyllysine-residue (2-methylpropanoyl)transferase] S-(3-methylbutanoyl)dihydrolipoyllysine (R04097, EC 2.3.1.168). Catalysed by 2-oxoisovalerate dehydrogenase E2 component (dihydrolipoyl transacylase): Dbct.
- 2-Oxoglutarate + Thiamin diphosphate => 3-Carboxy-1-hydroxypropyl-ThPP. 2-Oxoglutarate + Thiamin diphosphate <=> 3-Carboxy-1-hydroxypropyl-ThPP + CO2 (R00621, EC 1.2.4.2). Catalysed by 2-oxoglutarate dehydrogenase E1 component: Nc73EF (123310676), 123310801.
- 3-Carboxy-1-hydroxypropyl-ThPP + Enzyme N6-(lipoyl)lysine <=> [Dihydrolipoyllysine-residue succinyltransferase] S-succinyldihydrolipoyllysine + Thiamin diphosphate (R03316, EC 1.2.4.2). Catalysed by 2-oxoglutarate dehydrogenase E1 component: Nc73EF, 123310801.
- Links Thiamin diphosphate + 3-Methyl-2-oxobutanoic acid and 2-Methyl-1-hydroxypropyl-ThPP. 3-Methyl-2-oxobutanoic acid + Thiamin diphosphate <=> 2-Methyl-1-hydroxypropyl-ThPP + CO2 (R07599, EC 1.2.4.4). Catalysed by 2-oxoisovalerate dehydrogenase E1 component subunit alpha: BckdhA (123314774); 2-oxoisovalerate dehydrogenase E1 component subunit beta: BckdhB (123319184).
- Links 2-Methyl-1-hydroxypropyl-ThPP + Enzyme N6-(lipoyl)lysine and Thiamin diphosphate + [Dihydrolipoyllysine-residue (2-methylpropanoyl)transferase] S-(2-methylpropanoyl)dihydrolipoyllysine. 2-Methyl-1-hydroxypropyl-ThPP + Enzyme N6-(lipoyl)lysine <=> [Dihydrolipoyllysine-residue (2-methylpropanoyl)transferase] S-(2-methylpropanoyl)dihydrolipoyllysine + Thiamin diphosphate (R07600, EC 1.2.4.4). Catalysed by 2-oxoisovalerate dehydrogenase E1 component subunit alpha: BckdhA; 2-oxoisovalerate dehydrogenase E1 component subunit beta: BckdhB.
- Links Thiamin diphosphate + 4-Methyl-2-oxopentanoate and 3-Methyl-1-hydroxybutyl-ThPP. 4-Methyl-2-oxopentanoate + Thiamin diphosphate <=> 3-Methyl-1-hydroxybutyl-ThPP + CO2 (R07601, EC 1.2.4.4). Catalysed by 2-oxoisovalerate dehydrogenase E1 component subunit alpha: BckdhA; 2-oxoisovalerate dehydrogenase E1 component subunit beta: BckdhB.
- Links 3-Methyl-1-hydroxybutyl-ThPP + Enzyme N6-(lipoyl)lysine and Thiamin diphosphate + [Dihydrolipoyllysine-residue (2-methylpropanoyl)transferase] S-(3-methylbutanoyl)dihydrolipoyllysine. 3-Methyl-1-hydroxybutyl-ThPP + Enzyme N6-(lipoyl)lysine <=> [Dihydrolipoyllysine-residue (2-methylpropanoyl)transferase] S-(3-methylbutanoyl)dihydrolipoyllysine + Thiamin diphosphate (R07602, EC 1.2.4.4). Catalysed by 2-oxoisovalerate dehydrogenase E1 component subunit alpha: BckdhA; 2-oxoisovalerate dehydrogenase E1 component subunit beta: BckdhB.
- Links Thiamin diphosphate + (S)-3-Methyl-2-oxopentanoic acid and 2-Methyl-1-hydroxybutyl-ThPP. (S)-3-Methyl-2-oxopentanoic acid + Thiamin diphosphate <=> 2-Methyl-1-hydroxybutyl-ThPP + CO2 (R07603, EC 1.2.4.4). Catalysed by 2-oxoisovalerate dehydrogenase E1 component subunit alpha: BckdhA; 2-oxoisovalerate dehydrogenase E1 component subunit beta: BckdhB.
- Links 2-Methyl-1-hydroxybutyl-ThPP + Enzyme N6-(lipoyl)lysine and Thiamin diphosphate + [Dihydrolipoyllysine-residue (2-methylpropanoyl)transferase] S-(2-methylbutanoyl)dihydrolipoyllysine. 2-Methyl-1-hydroxybutyl-ThPP + Enzyme N6-(lipoyl)lysine <=> [Dihydrolipoyllysine-residue (2-methylpropanoyl)transferase] S-(2-methylbutanoyl)dihydrolipoyllysine + Thiamin diphosphate (R07604, EC 1.2.4.4). Catalysed by 2-oxoisovalerate dehydrogenase E1 component subunit alpha: BckdhA; 2-oxoisovalerate dehydrogenase E1 component subunit beta: BckdhB.
- Thiamin diphosphate + 2-Oxoadipate => 4-Carboxy-1-hydroxybutyryl-ThPP. 2-Oxoadipate + Thiamin diphosphate <=> 4-Carboxy-1-hydroxybutyryl-ThPP + CO2 (R13166, EC 1.2.4.-). Catalysed by 2-oxoadipate dehydrogenase E1 component: 123308163.
- 4-Carboxy-1-hydroxybutyryl-ThPP + Enzyme N6-(lipoyl)lysine <=> [Dihydrolipoyllysine-residue succinyltransferase] S-glutaryldihydrolipoyllysine + Thiamin diphosphate (R13167, EC 1.2.4.-). Catalysed by 2-oxoadipate dehydrogenase E1 component: 123308163.
- [Dihydrolipoyllysine-residue succinyltransferase] S-glutaryldihydrolipoyllysine => Enzyme N6-(dihydrolipoyl)lysine + Glutaryl-CoA. Glutaryl-CoA + Enzyme N6-(dihydrolipoyl)lysine <=> CoA + [Dihydrolipoyllysine-residue succinyltransferase] S-glutaryldihydrolipoyllysine (R02571, EC 2.3.1.61). Catalysed by 2-oxoglutarate dehydrogenase E2 component (dihydrolipoamide succinyltransferase): 123306470.
- [Dihydrolipoyllysine-residue succinyltransferase] S-succinyldihydrolipoyllysine => Succinyl-CoA + Enzyme N6-(dihydrolipoyl)lysine. Succinyl-CoA + Enzyme N6-(dihydrolipoyl)lysine <=> CoA + [Dihydrolipoyllysine-residue succinyltransferase] S-succinyldihydrolipoyllysine (R02570, EC 2.3.1.61). Catalysed by 2-oxoglutarate dehydrogenase E2 component (dihydrolipoamide succinyltransferase): 123306470.
- Lipoyl-AMP => Enzyme N6-(lipoyl)lysine. Lipoyl-AMP + Lipoyl-carrier protein E2 <=> Enzyme N6-(lipoyl)lysine + AMP (R12450). Catalysed by lipoyltransferase 1: 123321644, 123317265.

This pathway is Lipoic acid metabolism - Coccinella septempunctata (seven-spotted ladybird).
KEGG pathway cset00785
Class: Metabolism > Metabolism of cofactors and vitamins

[Modules complete in this genome]
- Glycine cleavage system (M00621)
- Pyruvate oxidation, pyruvate => acetyl-CoA (M00307)
- Lipoic acid biosynthesis, eukaryotes, octanoyl-ACP => dihydrolipoyl-H (M00882)
- Lipoic acid biosynthesis, animals and bacteria, octanoyl-ACP => dihydrolipoyl-H => dihydrolipoyl-E2 (M00883)
